PpGpp biosynthesis in Knoellia subterranea KCTC 19937

Class: Purine metabolism. Proteins placed by automatic annotation (unreviewed entries).

Sub-pathway: ppGpp from GTP
Step 1 of 2: GTP diphosphokinase (EC 2.7.6.5). Genes: N803_07710 (A0A0A0JNA1)
  GTP + ATP = guanosine 3'-diphosphate 5'-triphosphate + AMP [RHEA:22088]
